Guanine degradation in Lichenicola cladoniae

Class: Purine metabolism. Proteins placed by automatic annotation (unreviewed entries).

Sub-pathway: xanthine from guanine
Step 1 of 1: guanine deaminase (EC 3.5.4.3). Genes: guaD (HN018_19900, A0A6M8HUZ1)
  guanine + H2O + H(+) = xanthine + NH4(+) [RHEA:14665]
